A KEGG organism pathway
Organism: Lineus longissimus (bootlace worm) (Eukaryotes > Animals > other Protostomes > Ribbon worms)
The steps and any description are KEGG's general ones. This genome's genes are matched to them by orthology.

[Reaction sequence 1]
1. D-Mannose => D-Mannose 6-phosphate. ATP + D-Mannose <=> ADP + D-Mannose 6-phosphate (R01326, EC 2.7.1.1). Catalysed by hexokinase: 135494974.
2. D-Mannose 6-phosphate <=> D-Mannose 1-phosphate (R01818, EC 5.4.2.8). Catalysed by phosphomannomutase: 135497911.
3. D-Mannose 1-phosphate => GDP-mannose. GTP + D-Mannose 1-phosphate <=> Diphosphate + GDP-mannose (R00885, EC 2.7.7.13). Catalysed by mannose-1-phosphate guanylyltransferase: 135491412, 135499624.

[Reaction sequence 2]
1. GDP-mannose => GDP-4-dehydro-6-deoxy-D-mannose. GDP-mannose <=> GDP-4-dehydro-6-deoxy-D-mannose + H2O (R00888, EC 4.2.1.47). Catalysed by GDPmannose 4,6-dehydratase: 135495390.
2. GDP-4-dehydro-6-deoxy-D-mannose => GDP-L-fucose. GDP-L-fucose + NADP+ <=> GDP-4-dehydro-6-deoxy-D-mannose + NADPH + H+ (R05692, EC 1.1.1.271). Catalysed by GDP-L-fucose synthase: 135488218.

[Further reactions]
- D-Fructose 6-phosphate <=> D-Mannose 6-phosphate. D-Mannose 6-phosphate <=> D-Fructose 6-phosphate (R00772, EC 5.3.1.8). Catalysed by mannose-6-phosphate isomerase: 135494562.
- D-Fructose => D-Fructose 6-phosphate. ATP + D-Fructose <=> ADP + D-Fructose 6-phosphate (R00760, EC 2.7.1.1). Catalysed by hexokinase: 135494974.
- D-Fructose 6-phosphate => D-Fructose 1,6-bisphosphate. ATP + D-Fructose 6-phosphate <=> ADP + D-Fructose 1,6-bisphosphate (R00756, EC 2.7.1.11). Catalysed by 6-phosphofructokinase 1: 135502863.
- D-Fructose 1,6-bisphosphate => D-Fructose 6-phosphate. D-Fructose 1,6-bisphosphate + H2O <=> D-Fructose 6-phosphate + Orthophosphate (R00762, EC 3.1.3.11). Catalysed by fructose-1,6-bisphosphatase I: 135482736.
- D-Fructose 1,6-bisphosphate <=> D-Glyceraldehyde 3-phosphate. D-Fructose 1,6-bisphosphate <=> Glycerone phosphate + D-Glyceraldehyde 3-phosphate (R01068, EC 4.1.2.13). Catalysed by fructose-bisphosphate aldolase, class I: 135482675.
- D-Glyceraldehyde 3-phosphate <=> Glycerone phosphate (R01015, EC 5.3.1.1). Catalysed by triosephosphate isomerase (TIM): 135497124.
- beta-D-Fructose 2,6-bisphosphate => D-Fructose 6-phosphate. beta-D-Fructose 2,6-bisphosphate + H2O <=> D-Fructose 6-phosphate + Orthophosphate (R00763, EC 3.1.3.46). Catalysed by fructose-2,6-bisphosphatase: 135487896; 6-phosphofructo-2-kinase / fructose-2,6-biphosphatase 1: 135491336.
- D-Fructose => D-Fructose 1-phosphate. ATP + D-Fructose <=> ADP + D-Fructose 1-phosphate (R00866, EC 2.7.1.3). Catalysed by ketohexokinase: 135502860.
- D-Fructose 1-phosphate <=> Glycerone phosphate + D-Glyceraldehyde (R02568, EC 4.1.2.13). Catalysed by fructose-bisphosphate aldolase, class I: 135482675.
- D-Glyceraldehyde => D-Glyceraldehyde 3-phosphate. ATP + D-Glyceraldehyde <=> ADP + D-Glyceraldehyde 3-phosphate (R01059, EC 2.7.1.28). Catalysed by triose/dihydroxyacetone kinase / FAD-AMP lyase (cyclizing): 135484286.
- beta-D-Fructose 2,6-bisphosphate => beta-D-Fructose 6-phosphate. beta-D-Fructose 2,6-bisphosphate + H2O <=> beta-D-Fructose 6-phosphate + Orthophosphate (R02731, EC 3.1.3.46). Catalysed by fructose-2,6-bisphosphatase: 135487896.
- D-Sorbitol <=> D-Fructose. D-Sorbitol + NAD+ <=> D-Fructose + NADH + H+ (R00875, EC 1.1.1.14). Catalysed by L-iditol 2-dehydrogenase: 135483729, 135502414.
- D-Sorbitol <=> alpha-D-Glucose. D-Sorbitol + NADP+ <=> alpha-D-Glucose + NADPH + H+ (R01787, EC 1.1.1.21). Catalysed by aldehyde reductase: 135489347, 135489348.
- alpha-D-Glucose <=> D-Fructose (R00878, EC 5.3.1.5). Catalysed by xylose isomerase: 135486184.
- L-Fucose => L-Fucose 1-phosphate. ATP + L-Fucose <=> ADP + L-Fucose 1-phosphate (R03161, EC 2.7.1.52). Catalysed by fucokinase: 135495647.
- L-Fucose 1-phosphate <=> GDP-L-fucose. GTP + L-Fucose 1-phosphate <=> Diphosphate + GDP-L-fucose (R01951, EC 2.7.7.30). Catalysed by fucose-1-phosphate guanylyltransferase: 135493953.
- L-Fucose => L-Fucono-1,5-lactone. L-Fucose + NAD+ <=> L-Fucono-1,5-lactone + NADH + H+ (R08926, EC 1.1.1.122). Catalysed by D-threo-aldose 1-dehydrogenase: 135492124.
- L-Fuconate => 2-Dehydro-3-deoxy-L-fuconate. L-Fuconate <=> 2-Dehydro-3-deoxy-L-fuconate + H2O (R03688, EC 4.2.1.68). Catalysed by L-fuconate dehydratase: 135485908.
- alpha-L-Fucopyranose <=> beta-L-Fucopyranose (R10764, EC 5.1.3.29). Catalysed by L-fucose mutarotase: 135489076.

Name of this pathway: Fructose and mannose metabolism - Lineus longissimus (bootlace worm)
KEGG pathway llon00051
Class: Metabolism > Carbohydrate metabolism

[Modules complete in this genome]
- GDP-L-Fuc biosynthesis, GDP-Man => GDP-L-Fuc (M01016)
- GDP-Man biosynthesis, Man => GDP-Man (M01015)
- GDP-Man biosynthesis, Fru-6P => GDP-Man (M01000)
